Organism: Affinirhizobium rhizoryzae. Proteins placed by automatic annotation (unreviewed entries).

Sub-pathway: L-homocysteine from O-succinyl-L-homoserine
Step 1 of 1. Genes: metZ (GGQ72_001878, A0A7W6LFE1)
  O-succinyl-L-homoserine + hydrogen sulfide = L-homocysteine + succinate [RHEA:27826]

Sub-pathway: L-homoserine from L-aspartate
Step 1 of 3: aspartate kinase (EC 2.7.2.4). Genes: GGQ72_003108 (A0A7W6LK48)
  L-aspartate + ATP = 4-phospho-L-aspartate + ADP [RHEA:23776]
Step 2 of 3: aspartate-semialdehyde dehydrogenase (EC 1.2.1.11). Genes: asd (GGQ72_003915, A0A7W6LJ84)
  L-aspartate 4-semialdehyde + phosphate + NADP(+) = 4-phospho-L-aspartate + NADPH + H(+) [RHEA:24284]

Sub-pathway: L-methionine from L-homocysteine (MetH route)
Step 1 of 1: methionine synthase (EC 2.1.1.13). Genes: GGQ72_000238 (A0A7W6LCA2)
  (6S)-5-methyl-5,6,7,8-tetrahydrofolate + L-homocysteine = (6S)-5,6,7,8-tetrahydrofolate + L-methionine [RHEA:11172]

Sub-pathway: O-acetyl-L-homoserine from L-homoserine
Step 1 of 1: homoserine O-acetyltransferase (EC 2.3.1.31). Genes: metAA (GGQ72_003341, A0A7W6LI32)
  L-homoserine + acetyl-CoA = O-acetyl-L-homoserine + CoA [RHEA:13701]

Not placed at a step:
Other members. Genes: GGQ72_000767 (A0A7W6LFB3)

Pathway: L-methionine biosynthesis via de novo pathway (amino-acid biosynthesis) in Affinirhizobium rhizoryzae.
